Organism: Fusarium mexicanum. Proteins placed by automatic annotation (unreviewed entries).

Other members. Genes: FMEXI_14177 (A0A8H5I387), FMEXI_9018 (A0A8H5IM75), FMEXI_8575 (A0A8H5ITC1), FMEXI_6953 (A0A8H5IVT0), FMEXI_6132 (A0A8H5IYB1), FMEXI_6069 (A0A8H5IYH5), FMEXI_5672 (A0A8H5IZU4), FMEXI_3879 (A0A8H5J7C4), FMEXI_3612 (A0A8H5JB97), FMEXI_3949 (A0A8H5JBJ3), FMEXI_2024 (A0A8H5JFT7), FMEXI_881 (A0A8H5JMV0), FMEXI_13452 (A0A8H5MHU3), FMEXI_11019 (A0A8H5MMV1), FMEXI_9222 (A0A8H5MSV1), FMEXI_2206 (A0A8H5N6Z8)

Pathway: protein ubiquitination (protein modification) in Fusarium mexicanum.
